AGORA2 Peptostreptococcus anaerobius 653 L: Miscellaneous
Organism: Peptostreptococcus anaerobius 653 L
9 reactions and 6 genes.
Reactions are grouped by the subsystem they have in other AGORA2 strains.

- 2,3-bisphosphonato-D-glycerate(5-) + ATP + H+ <=> ADP + Cyclic 2,3-bisphospho-D-glycerate + phosphate in the cytoplasm. cyclic 2,3-diphosphoglycerate synthase, encoded by ispF [HMPREF0631_RS07530] or ispF [WP_002844192.1].
- L-arginine + Glyceraldehyde 3-phosphate <=> H+ + L-N2-(2-Carboxyethyl)arginine + phosphate in the cytoplasm. D-Glyceraldehyde 3-phosphate phosphatase, encoded by murA [HMPREF0631_RS07145] or murA [WP_002844145.1].
- CO2 + H2O <=> H+ + Bicarbonate in the cytoplasm. Carboxylic Acid Dissociation (EC 4.2.1.1), no gene assigned. MetaNetX MNXR2856.
- Peptidylproline-(Omega=0) <=> Peptidylproline-(Omega=180) in the cytoplasm. Peptidylproline Cis-Trans-Isomerase (EC 5.2.1.8), encoded by HMPREF0631_RS06690 [WP_002844050.1]. Rhea 16240; KEGG R04273.
- 2-Hydroxymethylnaphthalene + NAD+ <=> 2-Naphthaldehyde + H+ + NADH in the cytoplasm. alcohol:NAD+ oxidoreductase, encoded by adhE [HMPREF0631_RS01755] or HMPREF0631_RS04940 or HMPREF0631_RS04940 [WP_002843763.1].
- 1-Hydroxymethylnaphthalene + NAD+ <=> 1-Naphthaldehyde + H+ + NADH in the cytoplasm. alcohol:NAD+ oxidoreductase, encoded by HMPREF0631_RS04940 or HMPREF0631_RS04940 [WP_002843763.1] or adhE [HMPREF0631_RS01755].
- Primary alcohol + NAD+ <=> Aldehyde + H+ + NADH in the cytoplasm. primary_alcohol:NAD+ oxidoreductase, encoded by HMPREF0631_RS04940 [WP_002843763.1] or HMPREF0631_RS04940 or adhE [HMPREF0631_RS01755].
- [Acetyl-CoA carboxylase] phosphate + H2O <=> [Acetyl-CoA carboxylase] + H+ + phosphate in the cytoplasm. [Acetyl-CoA carboxylase] phosphate phosphohydrolase, encoded by HMPREF0631_RS04675 [WP_002843770.1].
- Secondary alcohol + NAD+ <=> H+ + Ketone + NADH in the cytoplasm. Secondary_alcohol:NAD+ oxidoreductase, encoded by HMPREF0631_RS04940 [WP_002843763.1] or HMPREF0631_RS04940 or adhE [HMPREF0631_RS01755].

Genes: ispF, murA, HMPREF0631_RS06690, adhE, HMPREF0631_RS04940, HMPREF0631_RS04675